Organism: Blastomonas RAC04, genome GCF_001713435.1 (Alphaproteobacteria); 9 of 18 orthologous groups of one pathway present.

- VirB2, Type IV secretion/DNA transfer system pilin VirB2/TrbC (COG3838): BSY18_RS00325 (WP_069049312.1, 102 aa)
- VirB4, Type IV secretion system ATPase VirB4 (COG3451): BSY18_RS00315 (WP_069049234.1, 818 aa), BSY18_RS19830 (WP_069052118.1, 857 aa)
- VirB9, Type IV secretion/DNA transfer system protein VirB9/TraO/TrbG/CagX (COG3504): BSY18_RS00295 (WP_069049230.1, 303 aa)
- VirB10, Type IV secretion/DNA transfer system protein VirB10/TraF (COG2948): BSY18_RS00290 (WP_069049229.1, 426 aa)
- VirD4, Type IV secretion/DNA transfer system ATPase VirD4/TraG/TraD (COG3505): BSY18_RS00365 (WP_069049243.1, 630 aa), BSY18_RS20230 (WP_069052177.1, 798 aa)
- TraF, Type IV secretion/DNA transfer system protease TraF (COG4959): BSY18_RS00385 (WP_069049247.1, 195 aa), BSY18_RS19845 (WP_236823538.1, 158 aa)
- TrbD, Type IV secretion/DNA transfer system protein TrbD, VirB3/TrbD family (COG5268): BSY18_RS00320 (WP_069049235.1, 94 aa)
- TrbF, Type IV secretion/DNA transfer system protein TrbF, VirB8/TrbF family (COG3701): BSY18_RS00300 (WP_069049231.1, 227 aa)
- TrbL, Type IV secretion/DNA transfer system protein TrbL, VirB6//TrbL family (COG3846): BSY18_RS00305 (WP_069049232.1, 426 aa)
Not found in this genome: VirB1 (COG6031), VirB3 (COG3702), VirB5 (COG6032), VirB6 (COG3704), VirB7 (COG6033), VirB8 (COG3736), VirB11 (COG0630), VirD2 (COG3843), VirJ (COG3946)

Pathway or system: Type IV secretion system.
